Glycine biosynthesis in Paenibacillus protaetiae

Class: Amino-acid biosynthesis. Proteins placed by automatic annotation (unreviewed entries).

Sub-pathway: glycine from L-serine
Step 1 of 1: glycine hydroxymethyltransferase (EC 2.1.2.1). Genes: glyA (ET464_16230, A0A4P6F3G7)
  (6R)-5,10-methylene-5,6,7,8-tetrahydrofolate + glycine + H2O = (6S)-5,6,7,8-tetrahydrofolate + L-serine [RHEA:15481]
